D-ribose degradation in Chytriomyces confervae

Class: Carbohydrate metabolism. Proteins placed by automatic annotation (unreviewed entries).

Sub-pathway: D-ribose 5-phosphate from beta-D-ribopyranose
Step 2 of 2: ribokinase (EC 2.7.1.15). Genes: CcCBS67573_g07147 (A0A507EXK4)
  D-ribose + ATP = D-ribose 5-phosphate + ADP + H(+) [RHEA:13697]
